L-valine degradation in Hermetia illucens

Class: Amino-acid degradation. Proteins placed by automatic annotation (unreviewed entries).

Member: 3-hydroxyisobutyrate dehydrogenase (EC 1.1.1.31). Genes: HERILL_LOCUS698 (A0A7R8UB76)
  3-hydroxy-2-methylpropanoate + NAD(+) = 2-methyl-3-oxopropanoate + NADH + H(+) [RHEA:17681]
Member: 3-hydroxyisobutyryl-CoA hydrolase (EC 3.1.2.4). Genes: HERILL_LOCUS8054 (A0A7R8URB6)
  3-hydroxy-2-methylpropanoyl-CoA + H2O = 3-hydroxy-2-methylpropanoate + CoA + H(+) [RHEA:20888]
